EMBL GEMs Bacillus campisalis SA2 6: Transport
Organism: Bacillus campisalis SA2 6
117 reactions and 137 genes.
The model file names no subsystems; reactions are grouped by the subsystem or pathway that their identifiers have in BiGG, VMH, KEGG or MetaCyc, so a group may be only a fragment of its pathway.

reaction | equation | compartment | EC | gene rule | PMID
2  hydroxymethyl phenol transport inout via proton symport | H+ [extracellular space] + 2 Hydroxymethyl phenol [extracellular space] <-> H+ [cytosol] + 2 Hydroxymethyl phenol [cytosol] | several | - | - | -
2 Phosphoglycolate transport inout via proton symport | H+ [extracellular space] + 2-Phosphoglycolate [extracellular space] <-> 2-Phosphoglycolate [cytosol] + H+ [cytosol] | several | - | - | -
3  AMP transport inout via proton symport | 3'-AMP [extracellular space] + H+ [extracellular space] <-> H+ [cytosol] + 3'-AMP [cytosol] | several | - | - | -
3  CMP transport in via proton symport | 3'-cmp [extracellular space] + H+ [extracellular space] <-> H+ [cytosol] + 3'-cmp [cytosol] | several | - | - | -
Guanosine 3  phsophate transport inout via proton symport | 3'-GMP [extracellular space] + H+ [extracellular space] <-> H+ [cytosol] + 3'-GMP [cytosol] | several | - | - | -
3  UMP transport in via proton symport | 3'-UMP [extracellular space] + H+ [extracellular space] <-> H+ [cytosol] + 3'-UMP [cytosol] | several | - | - | -
L arabinitol transport via passive diffusion | L Arabinitol [extracellular space] <-> L Arabinitol [cytosol] | several | - | - | -
N-Acetyl-D-glucosamine transport via PEP:Pyr PTS | Phosphoenolpyruvate [cytosol] + N-Acetyl-D-glucosamine [extracellular space] -> N-Acetyl-D-glucosamine 6-phosphate [cytosol] + Pyruvate [cytosol] | several | - | WP_046521675.1 | -
Agmatine/putrescine antiporter (periplasm) | Putrescine [cytosol] + Agmatine [periplasm] <-> Agmatine [cytosol] + Putrescine [periplasm] | several | - | WP_046524625.1 | -
L-arabinose transport via ABC system | ATP [cytosol] + H2O [cytosol] + L-Arabinose [extracellular space] -> ADP [cytosol] + L-Arabinose [cytosol] + H+ [cytosol] + Phosphate [cytosol] | several | 3.6.3.17 | WP_046522976.1 and WP_046526134.1 and WP_084820194.1 | -
L-arabinose transport via proton symport | L-Arabinose [extracellular space] + H+ [extracellular space] <-> L-Arabinose [cytosol] + H+ [cytosol] | several | - | WP_052948688.1 | -
Arbutin transport via PEPPyr PTS | Phosphoenolpyruvate [cytosol] + Arbutin [extracellular space] -> Arbutin 6-phosphate [cytosol] + Pyruvate [cytosol] | several | - | - | -
Beta Alanine transport in via proton symport | Beta-Alanine [extracellular space] + H+ [extracellular space] -> Beta-Alanine [cytosol] + H+ [cytosol] | several | - | WP_046524625.1 | -
R R  butanediol transport | R R 2 3 Butanediol [cytosol] <-> R R 2 3 Butanediol [extracellular space] | several | - | - | -
Butanesulfonate transport via ABC system | ATP [cytosol] + H2O [cytosol] + Butanesulfonate [extracellular space] -> ADP [cytosol] + H+ [cytosol] + Phosphate [cytosol] + Butanesulfonate [cytosol] | several | - | WP_046523704.1 and WP_046524074.1 and WP_052948739.1 | -
Calcium efflux  via ABC system | ATP [cytosol] + Calcium [cytosol] + H2O [cytosol] -> ADP [cytosol] + H+ [cytosol] + Phosphate [cytosol] + Calcium [extracellular space] | several | 3.6.3, 3.6.3.8 | WP_046522194.1 | -
Cadmium transport out via ABC system | ATP [cytosol] + Cadmium [cytosol] + H2O [cytosol] -> ADP [cytosol] + H+ [cytosol] + Phosphate [cytosol] + Cadmium [extracellular space] | several | 3.6.3.46 | WP_046525509.1 | -
Cadminum transport out via antiport | Cadmium [cytosol] + H+ [extracellular space] + Potassium [extracellular space] -> H+ [cytosol] + Potassium [cytosol] + Cadmium [extracellular space] | several | - | WP_046524687.1 | -
Oligo-cellulose (6) transport via ABC system | ATP [cytosol] + H2O [cytosol] + Cellulose (n=6 repeating units) [extracellular space] -> ADP [cytosol] + H+ [cytosol] + Phosphate [cytosol] + Cellulose (n=6 repeating units) [cytosol] | several | - | - | -
Cellobiose transport via PEP:Pyr PTS | Phosphoenolpyruvate [cytosol] + Cellobiose [extracellular space] -> Pyruvate [periplasm] + 6pgg c [cytosol] | several | - | - | -
Choline transport via ABC system | ATP [cytosol] + H2O [cytosol] + Choline [extracellular space] -> ADP [cytosol] + Choline [cytosol] + H+ [cytosol] + Phosphate [cytosol] | several | - | WP_046521668.1 and WP_046522001.1 | -
Choline sulfate transport in via ABC system | ATP [cytosol] + H2O [cytosol] + Choline sulfate [extracellular space] -> ADP [cytosol] + H+ [cytosol] + Phosphate [cytosol] + Choline sulfate [cytosol] | several | - | - | -
Citrate transport in via Ni complex | Citrate [extracellular space] + H+ [extracellular space] + Nickel [extracellular space] -> Citrate [cytosol] + H+ [cytosol] + Nickel [cytosol] | several | - | - | -
Cobalt transport via ABC system | ATP [cytosol] + H2O [cytosol] + Co2+ [extracellular space] -> ADP [cytosol] + Co2+ [cytosol] + H+ [cytosol] + Phosphate [cytosol] | several | - | (WP_046524320.1 and WP_046524321.1) or (WP_046524791.1 and WP_046524792.1 and WP_046524793.1) | -
L-carnitine transport via ABC system | ATP [cytosol] + H2O [cytosol] + L-Carnitine [extracellular space] -> ADP [cytosol] + L-Carnitine [cytosol] + H+ [cytosol] + Phosphate [cytosol] | several | - | WP_046521668.1 and WP_046522001.1 | -
Chromate transport out via proton antiport | H+ [extracellular space] + Chromate [cytosol] -> H+ [cytosol] + Chromate [extracellular space] | several | - | WP_046522326.1 or WP_046522327.1 | -
Cytosine transport in via proton symport | Cytosine [extracellular space] + H+ [extracellular space] -> Cytosine [cytosol] + H+ [cytosol] | several | - | WP_046523860.1 or WP_084820327.1 | -
Copper export via ATPase | ATP [cytosol] + Cu2+ [cytosol] + H2O [cytosol] -> ADP [cytosol] + H+ [cytosol] + Phosphate [cytosol] + Cu2+ [extracellular space] | several | 3.6.3.4 | WP_046523647.1 or WP_046524034.1 | -
Cytidine transport in via proton symport | Cytidine [extracellular space] + H+ [extracellular space] -> Cytidine [cytosol] + H+ [cytosol] | several | - | WP_046523961.1 | -
D-alanine transport via proton symport | D-Alanine [extracellular space] + H+ [extracellular space] <-> D-Alanine [cytosol] + H+ [cytosol] | several | - | WP_046522529.1 or WP_046523690.1 or WP_046524096.1 or WP_046524329.1 or WP_046524625.1 or WP_046525983.1 | -
Dextrin transport in via proton symport | H+ [extracellular space] + Dextrin [extracellular space] -> H+ [cytosol] + Dextrin [cytosol] | several | - | - | -
Dipeptide transport via ABC system  cgly | ATP [cytosol] + H2O [cytosol] + Cys-Gly [extracellular space] -> ADP [cytosol] + Cys-Gly [cytosol] + H+ [cytosol] + Phosphate [cytosol] | several | - | WP_046524849.1 and WP_046524850.1 and WP_046524851.1 and WP_046524852.1 | -
D-serine transport via proton symport | H+ [extracellular space] + D-Serine [extracellular space] <-> H+ [cytosol] + D-Serine [cytosol] | several | - | WP_046523690.1 or WP_046524096.1 or WP_046524625.1 | -
Ethanesulfonate transport via ABC system | ATP [cytosol] + H2O [cytosol] + Ethanesulfonate [extracellular space] -> ADP [cytosol] + H+ [cytosol] + Phosphate [cytosol] + Ethanesulfonate [cytosol] | several | - | WP_046523704.1 and WP_046524074.1 and WP_052948739.1 | -
Iron (II) transport via ABC system | ATP [cytosol] + H2O [cytosol] + Fe2+ [extracellular space] -> ADP [cytosol] + Fe2+ [cytosol] + H+ [cytosol] + Phosphate [cytosol] | several | - | WP_046524969.1 or WP_046526221.1 | -
Iron  III  dicitrate transport via ABC system | ATP [cytosol] + H2O [cytosol] + 2 Citrate [extracellular space] + Fe3+ [extracellular space] -> ADP [cytosol] + 2 Citrate [cytosol] + Fe3+ [cytosol] + H+ [cytosol] + Phosphate [cytosol] | several | - | WP_046522407.1 and WP_046522408.1 and WP_046522409.1 | -
Formate transport in via proton symport | Formate [extracellular space] + H+ [extracellular space] -> Formate [cytosol] + H+ [cytosol] | several | - | WP_046524511.1 | -
D-fructose transport via PEP:Pyr PTS | Phosphoenolpyruvate [cytosol] + D-Fructose [extracellular space] -> D-Fructose 1-phosphate [cytosol] + Pyruvate [cytosol] | several | - | WP_046524632.1 or (WP_046524632.1 and WP_046525939.1 and WP_046525940.1) | -
D-galactonate transport via proton symport, reversible | D-Galactonate [extracellular space] + H+ [extracellular space] <-> D-Galactonate [cytosol] + H+ [cytosol] | several | - | WP_046521766.1 | -
D galactose transport in via proton symport | D-Galactose [extracellular space] + H+ [extracellular space] -> D-Galactose [cytosol] + H+ [cytosol] | several | - | WP_046521893.1 | -
Galactitol transport via PEP:Pyr PTS | Phosphoenolpyruvate [cytosol] + Galactitol [extracellular space] -> Galactitol 1-phosphate [cytosol] + Pyruvate [cytosol] | several | - | - | -
D-galacturonate transport via proton symport, reversible | D-Galacturonate [extracellular space] + H+ [extracellular space] <-> D-Galacturonate [cytosol] + H+ [cytosol] | several | - | WP_046522612.1 | -
D-glucose transport via ABC system | ATP [cytosol] + H2O [cytosol] + D-Glucose [extracellular space] -> ADP [cytosol] + D-Glucose [cytosol] + H+ [cytosol] + Phosphate [cytosol] | several | 3.6.3.17 | WP_046521867.1 and WP_046526092.1 and WP_046526093.1 | -
D gluconate transport via proton symport | H+ [extracellular space] + D Gluconate [extracellular space] -> H+ [cytosol] + D Gluconate [cytosol] | several | - | WP_046521731.1 | -
D-gluconate transport via proton symport, reversible | D-Gluconate [extracellular space] + H+ [extracellular space] <-> D-Gluconate [cytosol] + H+ [cytosol] | several | - | WP_046521731.1 | -
D-glucose transport via PEP:Pyr PTS | Phosphoenolpyruvate [cytosol] + D-Glucose [extracellular space] -> D-Glucose 6-phosphate [cytosol] + Pyruvate [cytosol] | several | - | WP_046525879.1 and WP_046525939.1 and WP_046525940.1 | -
D-glucuronate transport via proton symport, reversible | D-Glucuronate [extracellular space] + H+ [extracellular space] <-> D-Glucuronate [cytosol] + H+ [cytosol] | several | - | WP_046522612.1 | -
L-glutamate transport via ABC system | ATP [cytosol] + H2O [cytosol] + L-Glutamate [extracellular space] -> ADP [cytosol] + L-Glutamate [cytosol] + H+ [cytosol] + Phosphate [cytosol] | several | 3.6.3.21 | WP_046525051.1 and WP_046525052.1 | -
L glutamate transport via proton symport  reversible | L-Glutamate [extracellular space] + H+ [extracellular space] <-> L-Glutamate [cytosol] + H+ [cytosol] | several | - | WP_046522809.1 or WP_046522989.1 | -
Na+/glutamate symport | L-Glutamate [extracellular space] + Sodium [extracellular space] -> L-Glutamate [cytosol] + Sodium [cytosol] | several | - | WP_046522808.1 or WP_046522809.1 | -
Glycine betaine transport via ABC system | ATP [cytosol] + H2O [cytosol] + Glycine betaine [extracellular space] -> ADP [cytosol] + Glycine betaine [cytosol] + H+ [cytosol] + Phosphate [cytosol] | several | - | WP_046521668.1 and WP_046522001.1 | -
Glycine betaine transport via proton symport, reversible | Glycine betaine [extracellular space] + H+ [extracellular space] <-> Glycine betaine [cytosol] + H+ [cytosol] | several | - | WP_046522892.1 or WP_046523884.1 or WP_046526068.1 | -
Sn-Glycerol 3-phosphate transport via ABC system | ATP [cytosol] + H2O [cytosol] + Glycerol 3-phosphate [extracellular space] -> ADP [cytosol] + Glycerol 3-phosphate [cytosol] + H+ [cytosol] + Phosphate [cytosol] | several | 3.6.3.20 | WP_046525533.1 and WP_046525974.1 and WP_084820367.1 | -
Hexadecanoate transport via proton symport | H+ [periplasm] + Hexadecanoate (n-C16:0) [periplasm] -> H+ [cytosol] + Hexadecanoate (n-C16:0) [cytosol] | several | - | WP_046523772.1 | -
Hexanesulfonate transport via ABC system | ATP [cytosol] + H2O [cytosol] + Hexanesulfonate [extracellular space] -> ADP [cytosol] + H+ [cytosol] + Phosphate [cytosol] + Hexanesulfonate [cytosol] | several | - | WP_046523704.1 and WP_046524074.1 and WP_052948739.1 | -
Mercury transport | Hg2+ [extracellular space] <-> Hg2+ [cytosol] | several | - | WP_046524033.1 | -
L histidine reversible transport via proton symport | H+ [extracellular space] + L-Histidine [extracellular space] <-> H+ [cytosol] + L-Histidine [cytosol] | several | - | WP_046521684.1 or WP_046524625.1 | -
Ydroxyphenylacetate transport in via proton symporter | H+ [extracellular space] + 4-Hydroxyphenylacetate [extracellular space] <-> H+ [cytosol] + 4-Hydroxyphenylacetate [cytosol] | several | - | WP_046522625.1 | -
Hydroquinone transport inout via proton symport | H+ [extracellular space] + Hydroquinone [extracellular space] <-> H+ [cytosol] + Hydroquinone [cytosol] | several | - | - | -
L isoleucine reversible transport via proton symport | H+ [extracellular space] + L-Isoleucine [extracellular space] <-> H+ [cytosol] + L-Isoleucine [cytosol] | several | - | WP_046524084.1 or WP_046525466.1 | -
Inositol transport in via proton symport | H+ [extracellular space] + Myo-Inositol [extracellular space] <-> H+ [cytosol] + Myo-Inositol [cytosol] | several | - | - | -
Isethionate transport via ABC system | ATP [cytosol] + H2O [cytosol] + Isethionate [extracellular space] -> ADP [cytosol] + H+ [cytosol] + Phosphate [cytosol] + Isethionate [cytosol] | several | - | WP_046523704.1 and WP_046524074.1 and WP_052948739.1 | -
Potassium transport via uniport (facilitated diffusion) | Potassium [extracellular space] -> Potassium [cytosol] | several | - | WP_046522333.1 | -
Lactose transport via ABC system (import) | ATP [cytosol] + H2O [cytosol] + Lactose [extracellular space] -> ADP [cytosol] + H+ [cytosol] + Lactose [cytosol] + Phosphate [cytosol] | several | - | WP_046522441.1 and WP_046525972.1 and WP_046525973.1 | -
Cysteate transport via ABC system | ATP [cytosol] + H2O [cytosol] + L-Cysteate [extracellular space] -> ADP [cytosol] + H+ [cytosol] + Phosphate [cytosol] + L-Cysteate [cytosol] | several | - | WP_046523704.1 and WP_046524074.1 and WP_052948739.1 | -
L leucine reversible transport via proton symport | H+ [extracellular space] + L-Leucine [extracellular space] <-> H+ [cytosol] + L-Leucine [cytosol] | several | - | WP_046524084.1 or WP_046525466.1 | -
L lysine transport out via proton antiport reversible | L-Lysine [cytosol] + H+ [extracellular space] -> H+ [cytosol] + L-Lysine [extracellular space] | several | - | WP_046522645.1 or WP_046525364.1 | -
D malate transport in via proton symport | H+ [extracellular space] + D-Malate [extracellular space] -> H+ [cytosol] + D-Malate [cytosol] | several | - | - | -
Malate HNa lactate antiporter | L-Lactate [cytosol] + Sodium [cytosol] + 2 H+ [extracellular space] + L-Malate [extracellular space] -> 2 H+ [cytosol] + L-Malate [cytosol] + L-Lactate [extracellular space] + Sodium [extracellular space] | several | - | WP_046523214.1 | -
L malate reversible transport via proton symport | H+ [extracellular space] + L-Malate [extracellular space] <-> H+ [cytosol] + L-Malate [cytosol] | several | - | WP_046523662.1 | -
Namalate symporter | L-Malate [extracellular space] + Sodium [extracellular space] -> L-Malate [cytosol] + Sodium [cytosol] | several | - | WP_046523662.1 | -
Na+/malate symporter | L-Malate [extracellular space] + Sodium [extracellular space] -> L-Malate [periplasm] + Sodium [periplasm] | several | - | WP_046522816.1 | -
Maltose transport via ABC system | ATP [cytosol] + H2O [cytosol] + Maltose [extracellular space] -> ADP [cytosol] + H+ [cytosol] + Maltose [cytosol] + Phosphate [cytosol] | several | 3.6.3.19 | (WP_046521867.1 and WP_046526092.1 and WP_046526093.1) or (WP_046522441.1 and WP_046522765.1 and WP_084820147.1) or (WP_046525433.1 and WP_046525434.1 and WP_046525435.1) | -
MALTHPabc | ATP [cytosol] + H2O [cytosol] + Maltoheptaose [extracellular space] -> ADP [cytosol] + H+ [cytosol] + Maltoheptaose [cytosol] + Phosphate [cytosol] | several | - | WP_046521867.1 and WP_046526092.1 and WP_046526093.1 | -
Maltose transport via PEP:Pyr PTS | Phosphoenolpyruvate [cytosol] + Maltose [extracellular space] -> Maltose 6'-phosphate [cytosol] + Pyruvate [cytosol] | several | - | - | -
L-methionine transport via ABC system | ATP [cytosol] + H2O [cytosol] + L-Methionine [extracellular space] -> ADP [cytosol] + H+ [cytosol] + L-Methionine [cytosol] + Phosphate [cytosol] | several | - | (WP_046522394.1 and WP_046522395.1 and WP_046522396.1) or (WP_046525272.1 and WP_046525273.1 and WP_046525274.1) | -
L methionine S oxide transport via ABC system | ATP [cytosol] + H2O [cytosol] + L Methionine S oxide [extracellular space] -> ADP [cytosol] + H+ [cytosol] + Phosphate [cytosol] + L Methionine S oxide [cytosol] | several | - | WP_046522394.1 and WP_046522395.1 and WP_046522396.1 | -
Magnesium transport in/out via permease (no H+) | Magnesium [extracellular space] -> Magnesium [cytosol] | several | - | WP_046523118.1 or WP_046523201.1 or WP_046525653.1 | -
Manganese transport via ABC system | ATP [cytosol] + H2O [cytosol] + Mn2+ [extracellular space] -> ADP [cytosol] + H+ [cytosol] + Mn2+ [cytosol] + Phosphate [cytosol] | several | 3.6.3.35 | WP_046525333.1 or (WP_046526320.1 and WP_046526321.1) | -
Methanesulfonate transport via ABC system | ATP [cytosol] + H2O [cytosol] + Methanesulfonate [extracellular space] -> ADP [cytosol] + H+ [cytosol] + Methanesulfonate [cytosol] + Phosphate [cytosol] | several | - | WP_046523704.1 and WP_046524074.1 and WP_052948739.1 | -
Sodium proton antiporter (H:NA is 2) | Sodium [cytosol] + 2 H+ [extracellular space] -> 2 H+ [cytosol] + Sodium [extracellular space] | several | - | WP_046522358.1 | -
Ammonia ireversible transport (periplasm) | H+ [periplasm] + Ammonium [periplasm] -> H+ [cytosol] + Ammonium [cytosol] | several | - | WP_084820314.1 | -
L phenylalanine reversible transport via proton symport | H+ [extracellular space] + L-Phenylalanine [extracellular space] <-> H+ [cytosol] + L-Phenylalanine [cytosol] | several | - | WP_046524625.1 | -
Phosphate transport via ABC system | ATP [cytosol] + H2O [cytosol] + Phosphate [extracellular space] -> ADP [cytosol] + H+ [cytosol] + 2 Phosphate [cytosol] | several | 3.6.3.27 | WP_046523042.1 or (WP_046526331.1 and WP_046526332.1 and WP_046526333.1 and WP_046526334.1) | -
Phosphate transport in/out via three Na+ symporter | 3 Sodium [extracellular space] + Phosphate [extracellular space] -> 3 Sodium [cytosol] + Phosphate [cytosol] | several | - | WP_046526298.1 or WP_046526327.1 | -
L-proline transport via ABC system | ATP [cytosol] + H2O [cytosol] + L-Proline [extracellular space] -> ADP [cytosol] + H+ [cytosol] + Phosphate [cytosol] + L-Proline [cytosol] | several | - | WP_046521668.1 and WP_046522001.1 | -
Raffinose transport in via proton symport | H+ [extracellular space] + Raffinose [extracellular space] -> H+ [cytosol] + Raffinose [cytosol] | several | - | - | -
Riboflavin transport in via proton symport | H+ [extracellular space] + Riboflavin [extracellular space] -> H+ [cytosol] + Riboflavin [cytosol] | several | - | WP_046524123.1 | -
Salicin transport via PEP:Pyr PTS | Phosphoenolpyruvate [cytosol] + Salicin [extracellular space] -> Pyruvate [cytosol] + Salicin 6-phosphate [cytosol] | several | - | - | -
L serine reversible transport via proton symport | H+ [extracellular space] + L-Serine [extracellular space] <-> H+ [cytosol] + L-Serine [cytosol] | several | - | WP_046523690.1 or WP_046524625.1 | -
Sulfate transport in via proton symport | H+ [extracellular space] + Sulfate [extracellular space] -> H+ [cytosol] + Sulfate [cytosol] | several | - | WP_046522581.1 or WP_046525569.1 or WP_046526147.1 or WP_084820296.1 | -
Spermidine transport via ABC system | ATP [cytosol] + H2O [cytosol] + Spermidine [extracellular space] -> ADP [cytosol] + H+ [cytosol] + Phosphate [cytosol] + Spermidine [cytosol] | several | 3.6.3.31 | WP_046523696.1 and WP_046523697.1 and WP_046523698.1 and WP_046523699.1 | -
Sulfur diffusion | Sulfur [extracellular space] <-> Sulfur [cytosol] | several | - | none (spontaneous) | -
Sucrose transport via PEP:Pyr PTS | Phosphoenolpyruvate [cytosol] + Sucrose [extracellular space] -> Pyruvate [cytosol] + Sucrose 6-phosphate [cytosol] | several | - | WP_046522879.1 or (WP_046521677.1 and WP_046525939.1 and WP_046525940.1) or (WP_046524124.1 and WP_046525939.1 and WP_046525940.1) | -
Sulfoacetate transport via ABC system | ATP [cytosol] + H2O [cytosol] + Sulfoacetate [extracellular space] -> ADP [cytosol] + H+ [cytosol] + Phosphate [cytosol] + Sulfoacetate [cytosol] | several | - | WP_046523704.1 and WP_046524074.1 and WP_052948739.1 | -
Sulfate transport via ABC system | ATP [cytosol] + H2O [cytosol] + Sulfate [extracellular space] -> ADP [cytosol] + H+ [cytosol] + Phosphate [cytosol] + Sulfate [cytosol] | several | 3.6.3.25 | WP_046522614.1 or WP_046526147.1 | -
Tartrate/succinate antiporter | Succinate [cytosol] + L-tartrate [extracellular space] <-> L-tartrate [cytosol] + Succinate [extracellular space] | several | - | WP_046522816.1 | -
Taurine transport via ABC system | ATP [cytosol] + H2O [cytosol] + Taurine [extracellular space] -> ADP [cytosol] + H+ [cytosol] + Phosphate [cytosol] + Taurine [cytosol] | several | 3.6.3.36 | WP_046523704.1 and WP_046524074.1 and WP_052948739.1 | -
Thymidine transport in via proton symport | H+ [extracellular space] + Thymidine [extracellular space] -> H+ [cytosol] + Thymidine [cytosol] | several | - | WP_046523961.1 | -
Trehalose  transport via ABC system | ATP [cytosol] + H2O [cytosol] + Trehalose [extracellular space] -> ADP [cytosol] + H+ [cytosol] + Phosphate [cytosol] + Trehalose [cytosol] | several | - | WP_046521867.1 and WP_046526092.1 and WP_046526093.1 | -
Trehalose transport via PEP:Pyr PTS | Phosphoenolpyruvate [cytosol] + Trehalose [extracellular space] -> Pyruvate [cytosol] + Alpha,alpha'-Trehalose 6-phosphate [cytosol] | several | 2.7.1.69 | WP_046524706.1 and WP_046525939.1 and WP_046525940.1 | -
L tryptophan reversible transport via proton symport | H+ [extracellular space] + L-Tryptophan [extracellular space] <-> H+ [cytosol] + L-Tryptophan [cytosol] | several | - | WP_046524625.1 or WP_046525812.1 | -
Thiosulfate transport via ABC system | ATP [cytosol] + H2O [cytosol] + Thiosulfate [extracellular space] -> ADP [cytosol] + H+ [cytosol] + Phosphate [cytosol] + Thiosulfate [cytosol] | several | 3.6.3.25 | WP_046526147.1 | -
L tyrosine reversible transport via proton symport | H+ [extracellular space] + L-Tyrosine [extracellular space] <-> H+ [cytosol] + L-Tyrosine [cytosol] | several | - | WP_046524625.1 | -
Uracil transport in via proton symport | H+ [extracellular space] + Uracil [extracellular space] -> H+ [cytosol] + Uracil [cytosol] | several | - | WP_046522204.1 or WP_046522857.1 or WP_046522875.1 | -
Urate permease | H+ [extracellular space] + Urate [extracellular space] <-> H+ [cytosol] + Urate [cytosol] | several | - | WP_046523587.1 | -
L valine reversible transport via proton symport | H+ [extracellular space] + L-Valine [extracellular space] <-> H+ [cytosol] + L-Valine [cytosol] | several | - | WP_046524084.1 or WP_046525466.1 | -
Xanthine transport in via proton symport | H+ [extracellular space] + Xanthine [extracellular space] -> H+ [cytosol] + Xanthine [cytosol] | several | - | WP_046523587.1 | -
D-xylose transport via ABC system | ATP [cytosol] + H2O [cytosol] + D-Xylose [extracellular space] -> ADP [cytosol] + H+ [cytosol] + Phosphate [cytosol] + D-Xylose [cytosol] | several | - | WP_046521867.1 and WP_046526092.1 and WP_046526093.1 | -
D-xylose transport in via proton symport | H+ [extracellular space] + D-Xylose [extracellular space] -> H+ [cytosol] + D-Xylose [cytosol] | several | - | WP_046525543.1 | -
Nitrite transport in via proton symport, reversible | H+ [extracellular space] + Nitrite [extracellular space] <-> H+ [cytosol] + Nitrite [cytosol] | several | - | WP_046524817.1 or WP_046525291.1 | -
Nitrite transport out via proton antiport | Nitrite [cytosol] + H+ [extracellular space] -> H+ [cytosol] + Nitrite [extracellular space] | several | - | WP_046525291.1 | -
Nitrate transport in via nitrite antiport | Nitrite [cytosol] + Nitrate [extracellular space] -> Nitrate [cytosol] + Nitrite [extracellular space] | several | - | WP_046524817.1 | -
D-ribose transport via ABC system | ATP [cytosol] + H2O [cytosol] + D-Ribose [extracellular space] -> ADP [cytosol] + H+ [cytosol] + Phosphate [cytosol] + D-Ribose [cytosol] | several | 3.6.3.17 | (WP_046521867.1 and WP_046526092.1 and WP_046526093.1) or (WP_046521986.1 and WP_046521987.1 and WP_046521988.1 and WP_046522907.1) or (WP_046521986.1 and WP_046522862.1 and WP_046522909.1 and WP_046524562.1) or (WP_046522575.1 and WP_046522576.1 and WP_046522577.1 and WP_046522578.1) | -
D ribose transport out via ABC system | ATP [cytosol] + H2O [cytosol] + D-Ribose [cytosol] -> ADP [cytosol] + H+ [cytosol] + Phosphate [cytosol] + D-Ribose [extracellular space] | several | - | WP_046522575.1 and WP_046522576.1 and WP_046522577.1 and WP_046522578.1 | -
Zinc transport out via antiport | Zinc [cytosol] + H+ [extracellular space] + Potassium [extracellular space] -> H+ [cytosol] + Potassium [cytosol] + Zinc [extracellular space] | several | - | WP_046524687.1 | -
Zinc transport via ABC system | ATP [cytosol] + H2O [cytosol] + Zinc [extracellular space] -> ADP [cytosol] + H+ [cytosol] + Phosphate [cytosol] + Zinc [cytosol] | several | 3.6.3.5 | WP_046525333.1 or (WP_046526320.1 and WP_046526321.1) | -